# Phytohormone action > abscisic acid > conjugation and degradation > abscisic acid hydroxylase

Organism: Sorghum bicolor
Source: MapMan bin assignment (PLAZA 5.0)

Genes assigned to this bin (3):
- LOC8073163 (abscisic acid 8'-hydroxylase 1)
- LOC8083090 (abscisic acid 8'-hydroxylase 3)
- LOC8083537 (abscisic acid 8'-hydroxylase 2)

Identifier: 11.1.3.2
Parent bin: Phytohormone action > abscisic acid > conjugation and degradation
